Glyoxylate and dicarboxylate metabolism in Oribacterium sinus F0268
Subsystem of AGORA2 Oribacterium sinus F0268, a genome-scale metabolic model of Oribacterium sinus F0268, version 2.01. It holds 4 reactions and 5 genes.
Reactions are grouped by the subsystem they have in other AGORA2 strains.

reaction | equation | compartment | EC | gene rule | PMID
Glyoxylate Oxidase | glyoxylate + H2O + NAD+ => 2 H+ + NADH + oxalate(2-) | cytoplasm | - | g.2530.peg.2123 | -
Glycerate Kinase | ATP + D-glycerate => D-Glycerate 2-phosphate + ADP + H+ | cytoplasm | 2.7.1.165, 2.7.1.31 | g.2530.peg.2139 | -
lacaldehyde reductase (S-propane-1,2-diol forming) | H+ + (S)-lactaldehyde + NADH <=> (S)-propane-1,2-diol + NAD+ | cytoplasm | 1.1.1.77 | g.2530.peg.527 or g.2530.peg.527 | -
Phosphoglycolate Phosphatase | 2-phosphonatoglycolate(3-) + H2O => glycolate + phosphate | cytoplasm | 3.1.3.18 | g.2530.peg.1148 or g.2530.peg.1332 | -

Genes: g.2530.peg.2123, g.2530.peg.2139, g.2530.peg.527, g.2530.peg.1148, g.2530.peg.1332